# Carbon fixation in photosynthetic organisms - Candidatus Campbellbacteria bacterium GW2011_OD1_34_28
KEGG pathway cgw00710
Organism: Candidatus Campbellbacteria bacterium GW2011_OD1_34_28 (Prokaryotes > Bacteria > Bacteria incertae sedis > Bacteria candidate phyla)
Projected from a reference pathway through KEGG orthologs, so not all of it need apply to this organism.
Only part of this genome's gene assignments is listed here.
Class: Metabolism > Energy metabolism

Reactions
* 3-Phospho-D-glyceroyl phosphate => D-Glyceraldehyde 3-phosphate. D-Glyceraldehyde 3-phosphate + Orthophosphate + NAD+ <=> 3-Phospho-D-glyceroyl phosphate + NADH + H+ (R01061, EC 1.2.1.12). Catalysed by glyceraldehyde 3-phosphate dehydrogenase (phosphorylating): gapB (UR58_C0001G0363).
* D-Fructose 6-phosphate + D-Glyceraldehyde 3-phosphate <=> D-Erythrose 4-phosphate + D-Xylulose 5-phosphate (R01067, EC 2.2.1.1). Catalysed by transketolase: UR58_C0001G0368.
* Sedoheptulose 7-phosphate + D-Glyceraldehyde 3-phosphate <=> D-Ribose 5-phosphate + D-Xylulose 5-phosphate (R01641, EC 2.2.1.1). Catalysed by transketolase: UR58_C0001G0368.
* D-Xylulose 5-phosphate => D-Ribulose 5-phosphate. D-Ribulose 5-phosphate <=> D-Xylulose 5-phosphate (R01529, EC 5.1.3.1). Catalysed by ribulose-phosphate 3-epimerase: UR58_C0001G0367.
